A KEGG organism pathway
Organism: Myotis lucifugus (little brown bat) (Eukaryotes > Animals > Mammals > Chiroptera)
Derived from the reference map by orthology, which does not show that the pathway is active here.

[Reactions]
Phenylpyruvate <=> L-Phenylalanine. L-Phenylalanine + 2-Oxoglutarate <=> Phenylpyruvate + L-Glutamate (R00694, EC 2.6.1.1, 2.6.1.5). Catalysed by tyrosine aminotransferase: TAT (102417505); aspartate aminotransferase, cytoplasmic: GOT1 (102422174), GOT1L1 (102434585); aspartate aminotransferase, mitochondrial: GOT2 (102424646).
3-(4-Hydroxyphenyl)pyruvate <=> L-Tyrosine. L-Tyrosine + 2-Oxoglutarate <=> 3-(4-Hydroxyphenyl)pyruvate + L-Glutamate (R00734, EC 2.6.1.1, 2.6.1.5). Catalysed by tyrosine aminotransferase: TAT; aspartate aminotransferase, cytoplasmic: GOT1, GOT1L1; aspartate aminotransferase, mitochondrial: GOT2.
L-Phenylalanine => Phenylpyruvate. L-Phenylalanine + H2O + Oxygen <=> Phenylpyruvate + Ammonia + Hydrogen peroxide (R00689, EC 1.4.3.2). Catalysed by L-amino-acid oxidase: 102417897, IL4I1 (102425741).
L-Phenylalanine => L-Tyrosine. Tetrahydrobiopterin + L-Phenylalanine + Oxygen <=> Dihydrobiopterin + L-Tyrosine + H2O (R01795, EC 1.14.16.1). Catalysed by phenylalanine-4-hydroxylase: PAH (102423241).
L-Tyrosine => 3-(4-Hydroxyphenyl)pyruvate. L-Tyrosine + H2O + Oxygen <=> 3-(4-Hydroxyphenyl)pyruvate + Ammonia + Hydrogen peroxide (R00729, EC 1.4.3.2). Catalysed by L-amino-acid oxidase: 102417897, IL4I1.

This pathway is Phenylalanine, tyrosine and tryptophan biosynthesis - Myotis lucifugus (little brown bat).
KEGG pathway mlf00400
Class: Metabolism > Amino acid metabolism
